Organism: Pseudoalteromonas phenolica KCTC 12086, genome GCF_001444405.1 (Gammaproteobacteria); 9 of 12 orthologous groups of one pathway present.

- AtpA, FoF1-type ATP synthase, alpha subunit (COG0056; EC 7.1.2.2): PP2015_RS17250 (WP_058031480.1, 513 aa)
- AtpD, FoF1-type ATP synthase, beta subunit (COG0055; EC 7.1.2.2): PP2015_RS17240 (WP_058031478.1, 461 aa)
- AtpG, FoF1-type ATP synthase, gamma subunit (COG0224; EC 7.1.2.2): PP2015_RS17245 (WP_058031479.1, 286 aa)
- AtpH, FoF1-type ATP synthase, delta subunit (COG0712; EC 7.1.2.2): PP2015_RS17255 (WP_058031481.1, 177 aa)
- AtpC, FoF1-type ATP synthase, epsilon subunit (COG0355; EC 7.1.2.2): PP2015_RS17235 (WP_058031477.1, 138 aa)
- AtpB, FoF1-type ATP synthase, membrane subunit a (COG0356; EC 7.1.2.2): PP2015_RS17270 (WP_058031484.1, 286 aa)
- AtpF, FoF1-type ATP synthase, membrane subunit b or b' (COG0711; EC 7.1.2.2): PP2015_RS17260 (WP_058031482.1, 156 aa)
- AtpE, FoF1-type ATP synthase, membrane subunit c/Archaeal/vacuolar-type H+-ATPase, subunit K (COG0636; EC 7.1.2.2): PP2015_RS17265 (WP_058031483.1, 77 aa)
- AtpI, FoF1-type ATP synthase accessory protein AtpI (COG3312; EC 7.1.2.2): PP2015_RS17275 (WP_058031485.1, 126 aa)
Not found in this genome: AtpZ (COG5336), Atp1 (COG5756), AtpR (COG5757)

Pathway or system: FoF1-type ATP synthase.
